A KEGG organism pathway
Organism: Echinicola marina (Prokaryotes > Bacteria > Bacteroidota > Echinicola)
The steps and any description are KEGG's general ones. This genome's genes are matched to them by orthology.

## Reaction sequence 1
(1) D-Fructose 6-phosphate <=> D-Mannose 6-phosphate. D-Mannose 6-phosphate <=> D-Fructose 6-phosphate (R00772, EC 5.3.1.8). Catalysed by mannose-1-phosphate guanylyltransferase / mannose-6-phosphate isomerase: KZP23_02850.
(2) D-Mannose 6-phosphate <=> D-Mannose 1-phosphate (R01818, EC 5.4.2.8). Catalysed by phosphomannomutase: glmM (KZP23_06585).
(3) D-Mannose 1-phosphate => GDP-mannose. GTP + D-Mannose 1-phosphate <=> Diphosphate + GDP-mannose (R00885, EC 2.7.7.13). Catalysed by mannose-1-phosphate guanylyltransferase: KZP23_00780, KZP23_21835; mannose-1-phosphate guanylyltransferase / mannose-6-phosphate isomerase: KZP23_02850.

## Reaction sequence 2
(1) GDP-mannose => GDP-4-dehydro-6-deoxy-D-mannose. GDP-mannose <=> GDP-4-dehydro-6-deoxy-D-mannose + H2O (R00888, EC 4.2.1.47). Catalysed by GDPmannose 4,6-dehydratase: gmd (KZP23_02835).
(2) GDP-4-dehydro-6-deoxy-D-mannose => GDP-L-fucose. GDP-L-fucose + NADP+ <=> GDP-4-dehydro-6-deoxy-D-mannose + NADPH + H+ (R05692, EC 1.1.1.271). Catalysed by GDP-L-fucose synthase: KZP23_02845.

## Further reactions
- D-Fructose 6-phosphate => D-Fructose 1,6-bisphosphate. ATP + D-Fructose 6-phosphate <=> ADP + D-Fructose 1,6-bisphosphate (R00756, EC 2.7.1.11). Catalysed by 6-phosphofructokinase 1: pfkA (KZP23_11675), pfkA (KZP23_11920).
- D-Fructose 1,6-bisphosphate => D-Fructose 6-phosphate. D-Fructose 1,6-bisphosphate + H2O <=> D-Fructose 6-phosphate + Orthophosphate (R00762, EC 3.1.3.11). Catalysed by fructose-1,6-bisphosphatase I: fbp (KZP23_09255).
- D-Fructose 1,6-bisphosphate <=> D-Glyceraldehyde 3-phosphate. D-Fructose 1,6-bisphosphate <=> Glycerone phosphate + D-Glyceraldehyde 3-phosphate (R01068, EC 4.1.2.13). Catalysed by fructose-bisphosphate aldolase, class II: KZP23_00730, fbaA (KZP23_14395).
- D-Glyceraldehyde 3-phosphate <=> Glycerone phosphate (R01015, EC 5.3.1.1). Catalysed by triosephosphate isomerase (TIM): tpiA (KZP23_05660).
- D-Fructose 1-phosphate <=> Glycerone phosphate + D-Glyceraldehyde (R02568, EC 4.1.2.13). Catalysed by fructose-bisphosphate aldolase, class II: KZP23_00730, fbaA.
- GDP-mannose => GDP-D-mannuronate. GDP-mannose + H2O + 2 NAD+ <=> GDP-D-mannuronate + 2 NADH + 2 H+ (R00880, EC 1.1.1.132). Catalysed by GDP-mannose 6-dehydrogenase: KZP23_20245.
- Fructan => D-Fructose. Fructan(n+1) + H2O <=> D-Fructose + Fructan(n) (R00879, EC 3.2.1.80). Catalysed by fructan beta-fructosidase: KZP23_20990.
- L-Rhamnose <=> L-Rhamnulose (R02437, EC 5.3.1.14). Catalysed by L-rhamnose isomerase / sugar isomerase: KZP23_07775.
- alpha-D-Glucose <=> D-Fructose (R00878, EC 5.3.1.5). Catalysed by xylose isomerase: xylA (KZP23_09610).
- D-Allose 6-phosphate <=> D-Allulose 6-phosphate (R09030, EC 5.3.1.6). Catalysed by ribose 5-phosphate isomerase B: KZP23_14450.
- L-Fucose => L-Fucono-1,5-lactone. L-Fucose + NAD+ <=> L-Fucono-1,5-lactone + NADH + H+ (R08926, EC 1.1.1.122). Catalysed by D-threo-aldose 1-dehydrogenase: KZP23_02465.
- L-Fucono-1,5-lactone => L-Fuconate. L-Fucono-1,5-lactone + H2O <=> L-Fuconate (R10689, EC 3.1.1.120). Catalysed by L-fucono-1,5-lactonase: KZP23_19010.
- L-Fuconate => 2-Dehydro-3-deoxy-L-fuconate. L-Fuconate <=> 2-Dehydro-3-deoxy-L-fuconate + H2O (R03688, EC 4.2.1.68). Catalysed by L-fuconate dehydratase: KZP23_06390, KZP23_18995.

## Other genes on the map
- KZP23_19015: L-rhamnose mutarotase [K29028; EC 5.1.3.29]
- rpiB (KZP23_05395): ribose 5-phosphate isomerase

The pathway described above: Fructose and mannose metabolism - Echinicola marina
KEGG pathway emai00051
Class: Metabolism > Carbohydrate metabolism

## Modules complete in this genome
- GDP-L-Fuc biosynthesis, GDP-Man => GDP-L-Fuc (M01016)
- GDP-Man biosynthesis, Fru-6P => GDP-Man (M01000)
